AGORA2 Helicobacter trogontum 50960 7: Valine, leucine, and isoleucine metabolism
Organism: Helicobacter trogontum 50960 7
20 reactions and 10 genes.
Reactions are grouped by the subsystem they have in other AGORA2 strains.

1. (R)-2,3-Dihydroxy-3-methylpentanoate:NADP+ oxidoreductase (23DHMPO), EC 1.1.1.86
   (R)-2,3-Dihydroxy-3-methylpentanoate + NADP+ ⇌ (R)-3-Hydroxy-3-methyl-2-oxopentanoate + H+ + NADPH  (cytoplasm)
   Genes: C6H30_RS05875

2. (S)-2-Aceto-2-hydroxybutanoate isomerase (2AHBUTI), EC 1.1.1.86, 5.4.99.3
   (S)-2-Aceto-2-hydroxybutanoate ⇌ (R)-3-Hydroxy-3-methyl-2-oxopentanoate  (cytoplasm)
   Genes: C6H30_RS05875

3. dihydroxy-acid dehydratase (2,3-dihydroxy-3-methylbutanoate) (DHAD1), EC 4.2.1.9
   (R)-2,3-Dihydroxy-3-methylbutanoate → 3-methyl-2-oxobutanoate + H2O  (cytoplasm)

4. 3-methyl-2-oxobutanoate synthase (3MOBS), EC 2.3.3.13, 4.1.3.12
   3-Carboxy-3-hydroxy-4-methylpentanoate + CoA + H+ ⇌ 3-methyl-2-oxobutanoate + Acetyl-CoA + H2O  (cytoplasm)
   Genes: C6H30_RS04530

5. Valine Transaminase (VALTA), EC 2.6.1.42, 2.6.1.6
   2-Oxoglutarate + L-valine ⇌ 3-methyl-2-oxobutanoate + L-glutamate  (cytoplasm)
   Genes: C6H30_RS04980

6. Isoleucine Transaminase (ILETA), EC 2.6.1.42
   2-Oxoglutarate + L-isoleucine ⇌ 3-methyl-2-oxopentanoate + L-glutamate  (cytoplasm)
   Genes: C6H30_RS04980

7. 2-oxoisovalerate dehydrogenase (acylating; 3-methyl-2-oxopentanoate) (OIVD3), EC 1.2.1.25
   3-methyl-2-oxopentanoate + CoA + NAD+ → 2-methylbutanoyl-CoA(4-) + CO2 + NADH  (cytoplasm)

8. Leucine Transaminase (LEUTA), EC 2.6.1.42, 2.6.1.6, 2.6.1.67
   2-Oxoglutarate + L-leucine ⇌ 4-methyl-2-oxopentanoate + L-glutamate  (cytoplasm)
   Genes: C6H30_RS04980

9. 2-oxoisovalerate dehydrogenase (acylating; 4-methyl-2-oxopentaoate) (OIVD1r), EC 1.2.1.25
   4-methyl-2-oxopentanoate + CoA + NAD+ ⇌ CO2 + Isovaleryl-CoA + NADH  (cytoplasm)

10. Dihydroxy-acid dehydratase (2,3-dihydroxy-3-methylpentanoate) (DHAD2), EC 4.2.1.9
   (R)-2,3-Dihydroxy-3-methylpentanoate → 3-methyl-2-oxopentanoate + H2O  (cytoplasm)

11. 3-isopropylmalate dehydrogenase (EC 1.1.1.85) (IPMDr)
   3-Carboxy-2-hydroxy-4-methylpentanoate + NAD+ ⇌ 3-Carboxy-4-methyl-2-oxopentanoate + H+ + NADH  (cytoplasm)
   Genes: C6H30_RS02465

12. 3-isopropylmalate dehydratase (IPPMIa), EC 4.2.1.33
   3-Carboxy-2-hydroxy-4-methylpentanoate ⇌ 2-Isopropylmaleate + H2O  (cytoplasm)
   Genes: C6H30_RS01645 or C6H30_RS01420 or (C6H30_RS01645 and C6H30_RS01420)

13. 2-isopropylmalate hydratase (IPPMIb), EC 4.2.1.33
   2-Isopropylmaleate + H2O ⇌ 3-Carboxy-3-hydroxy-4-methylpentanoate  (cytoplasm)
   Genes: C6H30_RS01645 or C6H30_RS01420 or (C6H30_RS01420 and C6H30_RS01645)

14. ketol-acid reductoisomerase (2,3-dihydroxy-3-methylbutanoate) (KARA1), EC 1.1.1.86
   (R)-2,3-Dihydroxy-3-methylbutanoate + NADP+ ⇌ (S)-2-Acetolactate + H+ + NADPH  (cytoplasm)
   Genes: C6H30_RS05875

15. 2-Acetolactate pyruvate-lyase (carboxylating) (ACLS_b), EC 2.2.1.6
   (S)-2-Acetolactate + Thiamine diphosphate ⇌ Hydroxy ethyl Thiamin diphosphate + Pyruvate  (cytoplasm)
   Genes: C6H30_RS05735 and C6H30_RS05740

16. (S)-2-Aceto-2-hydroxybutanoate pyruvate-lyase (carboxylating) (ACHBPL), EC 2.2.1.6
   2-Oxobutanoate + Hydroxy ethyl Thiamin diphosphate ⇌ (S)-2-Aceto-2-hydroxybutanoate + Thiamine diphosphate  (cytoplasm)
   Genes: C6H30_RS05740 and C6H30_RS05735

17. pyruvatethiamin diphosphate acetaldehydetransferase (ACLS_a), EC 2.2.1.6
   H+ + Pyruvate + Thiamine diphosphate → CO2 + Hydroxy ethyl Thiamin diphosphate  (cytoplasm)
   Genes: C6H30_RS05740 and C6H30_RS05735

18. (S)-2-Acetolactate isomerase (ALACI), EC 5.4.99.3, 1.1.1.86
   (S)-2-Acetolactate ⇌ 2-Oxo-3-hydroxyisovalerate  (cytoplasm)
   Genes: C6H30_RS05875

19. ketol-acid reductoisomerase (2,3-dihydroxy-3-methylbutanoate) (KARA3), EC 1.1.1.86
   (R)-2,3-Dihydroxy-3-methylbutanoate + NADP+ ⇌ 2-Oxo-3-hydroxyisovalerate + H+ + NADPH  (cytoplasm)
   Genes: C6H30_RS05875

20. 3-oxoacid CoA-transferase (Succinyl-CoA: acetoacetate) (OCOAT1r), EC 2.8.3.5
   Acetoacetate + Succinyl-CoA ⇌ Acetoacetyl-CoA + Succinate  (cytoplasm)
   Genes: C6H30_RS00670 or C6H30_RS05085

Genes: C6H30_RS05875, C6H30_RS04530, C6H30_RS05740, C6H30_RS05735, C6H30_RS04980, C6H30_RS02465, C6H30_RS01645, C6H30_RS01420, C6H30_RS00670, C6H30_RS05085